# Vancomycin resistance - Comamonas odontotermitis
KEGG pathway codo01502
Organism: Comamonas odontotermitis (Prokaryotes > Bacteria > Betaproteobacteria > Comamonas)
The steps and any description are KEGG's general ones. This genome's genes are matched to them by orthology.
Class: Human Diseases > Drug resistance: antimicrobial

## Genes
  ddpX (LAD35_04695): D-alanyl-D-alanine dipeptidase [K08641; EC 3.4.13.22]
  LAD35_03165: D-alanine--D-alanine ligase [K01921; EC 6.3.2.4]
  alr (LAD35_01495): alanine racemase [K01775; EC 5.1.1.1]
  murF (LAD35_03135): UDP-N-acetylmuramoyl-tripeptide--D-alanyl-D-alanine ligase [K01929; EC 6.3.2.10]
  mraY (LAD35_03140): phospho-N-acetylmuramoyl-pentapeptide-transferase [K01000; EC 2.7.8.13]
  murG (LAD35_03155): undecaprenyldiphospho-muramoylpentapeptide beta-N-acetylglucosaminyltransferase [K02563; EC 2.4.1.227]
